# MRPS15
Organism: Homo sapiens
Evidence: text mining, prediction, high-throughput screens or automatic expansion of pathway diagrams; not curated as such by hand
Identifier: P82914
Protein name: Small ribosomal subunit protein uS15m

Text-mined or predicted regulation:
- Transcription factors without a cited paper, each regulates transcription of MRPS15: ATF4 [JASPAR, ReMap, DoRothEA confidence C]; CEBPA, ETS1, FOS, HNF4A, MITF, RUNX1 [PAZAR, DoRothEA confidence D]; CEBPB, NR2C2, SREBF2, SRF, YY1 [ENCODE-proximal]; SREBF1 [ENCODE-proximal, ReMap, DoRothEA confidence D]